Phospholipid biosynthesis in Zobellia galactanivorans DsiJT

Genome GCF_000973105.1 (Bacteroidota); 5 of 8 orthologous groups present.

- PlsC, 1-acyl-sn-glycerol-3-phosphate acyltransferase (COG0204; EC 2.3.1.51): ZOBGAL_RS02215 (WP_013991863.1, 179 aa), ZOBGAL_RS02475 (WP_013991917.1, 271 aa), ZOBGAL_RS08515 (WP_013993155.1, 246 aa), ZOBGAL_RS08900 (WP_046287417.1, 246 aa), ZOBGAL_RS09695 (WP_013993412.1, 1228 aa), ZOBGAL_RS22745 (WP_013994182.1, 347 aa)
- CdsA, CDP-diglyceride synthetase (COG0575; EC 2.7.7.41): ZOBGAL_RS03250 (WP_013992073.1, 267 aa)
- Cls, Phosphatidylserine/phosphatidylglycerophosphate/cardiolipin synthase (COG1502; EC 2.7.8.8): ZOBGAL_RS00370 (WP_046287664.1, 490 aa), ZOBGAL_RS18085 (WP_013995170.1, 478 aa)
- Psd, Phosphatidylserine decarboxylase (COG0688; EC 4.1.1.65): ZOBGAL_RS03255 (WP_013992074.1, 227 aa)
- PgpB, Membrane-associated phospholipid phosphatase (COG0671; EC 3.1.3.27): ZOBGAL_RS03400 (WP_013992103.1, 190 aa), ZOBGAL_RS13845 (WP_013994266.1, 193 aa)
Not found in this genome: PlsB (COG2937), PgsA (COG0558), PgpA (COG1267)
